Organism: Populus trichocarpa
Source: PlantGSEA

Genes (3):
- Potri.005G153800
- Potri.006G167200
- Potri.018G092100

Set: KEGG_NADPH-FERRIHEMOPROTEIN_REDUCTASE
NADPH-ferrihemoprotein reductase
